Pathway: Lysine degradation - Theobroma cacao (cacao)
KEGG pathway tcc00310
Organism: Theobroma cacao (cacao) (Eukaryotes > Plants > Eudicots > Mallow family)
Projected from a reference pathway through KEGG orthologs, so not all of it need apply to this organism.
Class: Metabolism > Amino acid metabolism

Reactions
- Crotonoyl-CoA => (S)-3-Hydroxybutanoyl-CoA. (S)-3-Hydroxybutanoyl-CoA <=> Crotonoyl-CoA + H2O (R03026, EC 4.2.1.17). Catalysed by enoyl-CoA hydratase: ECHIA (18603666).
- Acetoacetyl-CoA => Acetyl-CoA. 2 Acetyl-CoA <=> CoA + Acetoacetyl-CoA (R00238, EC 2.3.1.9). Catalysed by acetyl-CoA C-acetyltransferase: AACT1 (18597350), 18612494.
- Delta1-Piperideine-2-carboxylate => L-Pipecolate. L-Pipecolate + NADP+ <=> Delta1-Piperideine-2-carboxylate + NADPH + H+ (R02203, EC 1.5.1.1). Catalysed by 1-piperideine-2-carboxylate/1-pyrroline-2-carboxylate reductase [NAD(P)H]: 18605644.
- 2-Oxoadipate => (R)-2-Hydroxyglutarate. 2-Oxoadipate + Oxygen <=> (R)-2-Hydroxyglutarate + CO2 (R13011, EC 1.13.11.93). Catalysed by 2-oxoadipate dioxygenase/decarboxylase: 18610484.
- L-Lysine => N6-(L-1,3-Dicarboxypropyl)-L-lysine. N6-(L-1,3-Dicarboxypropyl)-L-lysine + NADP+ + H2O <=> L-Lysine + 2-Oxoglutarate + NADPH + H+ (R00716, EC 1.5.1.8). Catalysed by alpha-aminoadipic semialdehyde synthase: 18588195.
- N6-(L-1,3-Dicarboxypropyl)-L-lysine <=> L-2-Aminoadipate 6-semialdehyde. N6-(L-1,3-Dicarboxypropyl)-L-lysine + NAD+ + H2O <=> L-Glutamate + L-2-Aminoadipate 6-semialdehyde + NADH + H+ (R02313, EC 1.5.1.9). Catalysed by alpha-aminoadipic semialdehyde synthase: 18588195.
- L-2-Aminoadipate 6-semialdehyde => L-2-Aminoadipate. L-2-Aminoadipate 6-semialdehyde + NAD+ + H2O <=> L-2-Aminoadipate + NADH + H+ (R03102, EC 1.2.1.31). Catalysed by aldehyde dehydrogenase family 7 member A1: ALDH7B4 (18596241).
- L-2-Aminoadipate 6-semialdehyde => L-2-Aminoadipate. L-2-Aminoadipate 6-semialdehyde + NADP+ + H2O <=> L-2-Aminoadipate + NADPH + H+ (R03103, EC 1.2.1.31). Catalysed by aldehyde dehydrogenase family 7 member A1: ALDH7B4.
- [Dihydrolipoyllysine-residue succinyltransferase] S-glutaryldihydrolipoyllysine => Glutaryl-CoA. Glutaryl-CoA + Enzyme N6-(dihydrolipoyl)lysine <=> CoA + [Dihydrolipoyllysine-residue succinyltransferase] S-glutaryldihydrolipoyllysine (R02571, EC 2.3.1.61). Catalysed by 2-oxoglutarate dehydrogenase E2 component (dihydrolipoamide succinyltransferase): 18593470, 18597180.
- Enzyme N6-(dihydrolipoyl)lysine => Enzyme N6-(lipoyl)lysine. Enzyme N6-(dihydrolipoyl)lysine + NAD+ <=> Enzyme N6-(lipoyl)lysine + NADH + H+ (R07618, EC 1.8.1.4). Catalysed by dihydrolipoyl dehydrogenase: LPD1 (18603617), 18603721.
- Delta1-Piperideine-2-carboxylate => L-Pipecolate. L-Pipecolate + NAD+ <=> Delta1-Piperideine-2-carboxylate + NADH + H+ (R02201, EC 1.5.1.1). Catalysed by 1-piperideine-2-carboxylate/1-pyrroline-2-carboxylate reductase [NAD(P)H]: 18605644.
- L-Pipecolate => (S)-2,3,4,5-Tetrahydropyridine-2-carboxylate. L-Pipecolate + Oxygen <=> (S)-2,3,4,5-Tetrahydropyridine-2-carboxylate + Hydrogen peroxide (R02204, EC 1.5.3.7). Catalysed by sarcosine oxidase / L-pipecolate oxidase: LOC18587639 (18587639).
- Protein lysine => Protein N6-methyl-L-lysine. Protein lysine + S-Adenosyl-L-methionine <=> Protein N6-methyl-L-lysine + S-Adenosyl-L-homocysteine (R03875, EC 2.1.1.354, 2.1.1.355, 2.1.1.356, 2.1.1.357, 2.1.1.368, 2.1.1.369, 2.1.1.60). Catalysed by [histone H3]-lysine9 N-trimethyltransferase EHMT: SUVH4 (18601132), 18603340, 18606171; [histone H3]-lysine4/36 N-trimethyltransferase SMYD: 18592272; [histone H3]-lysine27 N-trimethyltransferase EZH2: SWN (18613700); [histone H3]-lysine36 N-dimethyltransferase SETMAR: SDG20 (18599805); calmodulin-lysine N-methyltransferase: 18610756; [histone H3]-lysine4 N-trimethyltransferase ATXR3: SDG2 (18608550); [histone H3]-lysine9 N-dimethyltransferase: 18586976; [histone H3]-lysine27 N-methyltransferase: ATXR6 (18605807), ATXR5 (18611813).
- Protein N6-methyl-L-lysine => Protein N6,N6-dimethyl-L-lysine. S-Adenosyl-L-methionine + Protein N6-methyl-L-lysine <=> S-Adenosyl-L-homocysteine + Protein N6,N6-dimethyl-L-lysine (R04866, EC 2.1.1.354, 2.1.1.355, 2.1.1.356, 2.1.1.357, 2.1.1.368, 2.1.1.60). Catalysed by [histone H3]-lysine9 N-trimethyltransferase EHMT: SUVH4, 18603340, 18606171; [histone H3]-lysine4/36 N-trimethyltransferase SMYD: 18592272; [histone H3]-lysine27 N-trimethyltransferase EZH2: SWN; [histone H3]-lysine36 N-dimethyltransferase SETMAR: SDG20; calmodulin-lysine N-methyltransferase: 18610756; [histone H3]-lysine4 N-trimethyltransferase ATXR3: SDG2; [histone H3]-lysine9 N-dimethyltransferase: 18586976.
- Protein N6,N6-dimethyl-L-lysine => Protein N6,N6,N6-trimethyl-L-lysine. S-Adenosyl-L-methionine + Protein N6,N6-dimethyl-L-lysine <=> S-Adenosyl-L-homocysteine + Protein N6,N6,N6-trimethyl-L-lysine (R04867, EC 2.1.1.354, 2.1.1.355, 2.1.1.356, 2.1.1.60). Catalysed by [histone H3]-lysine9 N-trimethyltransferase EHMT: SUVH4, 18603340, 18606171; [histone H3]-lysine4/36 N-trimethyltransferase SMYD: 18592272; [histone H3]-lysine27 N-trimethyltransferase EZH2: SWN; calmodulin-lysine N-methyltransferase: 18610756; [histone H3]-lysine4 N-trimethyltransferase ATXR3: SDG2.
- 4-Trimethylammoniobutanal => 4-Trimethylammoniobutanoate. 4-Trimethylammoniobutanal + NAD+ + H2O <=> 4-Trimethylammoniobutanoate + NADH + H+ (R03283, EC 1.2.1.3). Catalysed by aldehyde dehydrogenase (NAD+): 18589829, ALDH3H1 (18592364), 18600736, ALDH22A1 (18603641), ALDH2B4 (18603880), 18609398, ALDH3F1 (18610826), 18611954; aldehyde dehydrogenase family 7 member A1: ALDH7B4.

Compounds on the reference map, across all species
Acetyl-CoA; 2-Oxoglutarate; Glycine; Succinate; L-Lysine; Thiamin diphosphate; Butanoyl-CoA; Acetoacetate; 2-Oxoadipate; Acetoacetyl-CoA; L-Pipecolate; 5-Aminopentanoate; N6-(L-1,3-Dicarboxypropyl)-L-lysine; (S)-2,3,4,5-Tetrahydropyridine-2-carboxylate; Carnitine; Glutarate; Glutaryl-CoA; D-Lysine; Crotonoyl-CoA; L-2-Aminoadipate; 5-Aminopentanamide; (R)-2-Hydroxyglutarate; (3S)-3,6-Diaminohexanoate; (S)-3-Hydroxybutanoyl-CoA; 4-Trimethylammoniobutanal; 4-Trimethylammoniobutanoate; (3S,5S)-3,5-Diaminohexanoate; Procollagen 5-hydroxy-L-lysine; (3S)-3-Hydroxy-N6,N6,N6-trimethyl-L-lysine; Cadaverine; Protein lysine; N6-Acetyl-L-lysine; 5-Acetamidopentanoate; (S)-2-Hydroxyglutarate; 6-Amino-2-oxohexanoate; 5-Oxopentanoate; 5-Phosphooxy-L-lysine; (S)-5-Amino-3-oxohexanoic acid; N6,N6,N6-Trimethyl-L-lysine; D-Lysopine; L-2-Aminoadipate 6-semialdehyde; Delta1-Piperideine-2-carboxylate; 5-(D-Galactosyloxy)-L-lysine-procollagen; (2R,5S)-2,5-Diaminohexanoate; L-3-Aminobutyryl-CoA; Protein N6-methyl-L-lysine; Protein N6,N6-dimethyl-L-lysine; Protein N6,N6,N6-trimethyl-L-lysine; 6-Acetamido-2-oxohexanoate; 2-Amino-5-oxohexanoate; [Dihydrolipoyllysine-residue succinyltransferase] S-glutaryldihydrolipoyllysine; 5-Aminopentanal; Enzyme N6-(lipoyl)lysine; Enzyme N6-(dihydrolipoyl)lysine; L-Hydroxylysine; 4-Carboxy-1-hydroxybutyryl-ThPP

Related pathways
- Citrate cycle (TCA cycle); Lysine biosynthesis; Biotin metabolism
